A KEGG organism pathway
Organism: Pseudomonas vesperimontis (Prokaryotes > Bacteria > other Gammaproteobacteria > Pseudomonas)
Projected from a reference pathway through KEGG orthologs, so not all of it need apply to this organism.
Only part of this genome's gene assignments is listed here.

Reactions:
  Cyclohexane-1-carboxylate => trans-4-Hydroxycyclohexanecarboxylate. Cyclohexane-1-carboxylate + 2 Reduced ferredoxin + Oxygen + 2 H+ <=> trans-4-Hydroxycyclohexanecarboxylate + 2 Oxidized ferredoxin + H2O (R13327, EC 1.14.15.40). Catalysed by ferredoxin, 2Fe-2S: fdx (WOB24_13490).
  4-Hydroxybenzoyl-CoA => 4-Hydroxybenzoate. 4-Hydroxybenzoyl-CoA + H2O <=> 4-Hydroxybenzoate + CoA (R01301, EC 3.1.2.23). Catalysed by 4-hydroxybenzoyl-CoA thioesterase: ybgC (WOB24_07660).
  3-Hydroxypimeloyl-CoA => 3-Oxopimeloyl-CoA. 3-Hydroxypimeloyl-CoA + NAD+ <=> 3-Oxopimeloyl-CoA + NADH + H+ (R05305, EC 1.1.1.35). Catalysed by 3-hydroxyacyl-CoA dehydrogenase / enoyl-CoA hydratase / 3-hydroxybutyryl-CoA epimerase / enoyl-CoA isomerase: fadB (WOB24_06910).
  Crotonoyl-CoA => (S)-3-Hydroxybutanoyl-CoA. (S)-3-Hydroxybutanoyl-CoA <=> Crotonoyl-CoA + H2O (R03026, EC 4.2.1.17). Catalysed by 3-hydroxyacyl-CoA dehydrogenase / enoyl-CoA hydratase / 3-hydroxybutyryl-CoA epimerase / enoyl-CoA isomerase: fadB.

This pathway is Benzoate degradation - Pseudomonas vesperimontis.
KEGG pathway pvq00362
Class: Metabolism > Xenobiotics biodegradation and metabolism
